Pathway: Glycosphingolipid biosynthesis - ganglio series - Uncinocarpus reesii
KEGG pathway ure00604
Organism: Uncinocarpus reesii (Eukaryotes > Fungi > Ascomycetes > Eurotiomycetes)
Derived from the reference map by orthology, which does not show that the pathway is active here.
Class: Metabolism > Glycan biosynthesis and metabolism

Reactions
- GM2 => GM3. GM2 + H2O <=> GM3 + N-Acetyl-D-galactosamine (R06004, EC 3.2.1.52). Catalysed by hexosaminidase: UREG_01047, UREG_04484, UREG_06574.

Other genes on the map
- UREG_00397: hypothetical protein [K03372; EC 2.3.1.-]
